Adenosylcobalamin biosynthesis in Catellatospora citrea

Class: Cofactor biosynthesis. Proteins placed by automatic annotation (unreviewed entries).

Sub-pathway: cob(II)yrinate a,c-diamide from precorrin-2 (aerobic route)
Step 9 of 10: hydrogenobyrinic acid a,c-diamide synthase (glutamine-hydrolyzing) (EC 6.3.5.9). Genes: cobB_1 (Cci01nite_44260, A0A8J3KAB8)
  hydrogenobyrinate + 2 L-glutamine + 2 ATP + 2 H2O = hydrogenobyrinate a,c-diamide + 2 L-glutamate + 2 ADP + 2 phosphate + 2 H(+) [RHEA:12544]

Sub-pathway: cob(II)yrinate a,c-diamide from sirohydrochlorin (anaerobic route)
Step 6 of 10: cobalt-precorrin-5B (C(1))-methyltransferase (EC 2.1.1.195). Genes: cbiD (Cci01nite_44230, A0A8J3KEY9)
  Co-precorrin-5B + S-adenosyl-L-methionine = Co-precorrin-6A + S-adenosyl-L-homocysteine [RHEA:26285]

Sub-pathway: adenosylcobalamin from cob(II)yrinate a,c-diamide
Step 2 of 7: corrinoid adenosyltransferase (EC 2.5.1.17). Genes: Cci01nite_57950 (A0A8J3KCK4)
  2 cob(II)yrinate a,c diamide + reduced [electron-transfer flavoprotein] + 2 ATP = 2 adenosylcob(III)yrinate a,c-diamide + 2 triphosphate + oxidized [electron-transfer flavoprotein] + 3 H(+) [RHEA:11528]
  2 cob(II)alamin + reduced [electron-transfer flavoprotein] + 2 ATP = 2 adenosylcob(III)alamin + 2 triphosphate + oxidized [electron-transfer flavoprotein] + 3 H(+) [RHEA:28671]
Step 5 of 7: adenosylcobinamide-phosphate guanylyltransferase (EC 2.7.7.62); adenosylcobinamide kinase (EC 2.7.1.156). Genes: Cci01nite_04780 (A0A8J3K764)
  adenosylcob(III)inamide phosphate + GTP + H(+) = adenosylcob(III)inamide-GDP + diphosphate [RHEA:22712]
  adenosylcob(III)inamide + GTP = adenosylcob(III)inamide phosphate + GDP + H(+) [RHEA:15765]
  adenosylcob(III)inamide + ATP = adenosylcob(III)inamide phosphate + ADP + H(+) [RHEA:15769]
Step 7 of 7: adenosylcobinamide-GDP ribazoletransferase (EC 2.7.8.26). Genes: cobS (Cci01nite_04790, A0A8J3KDU8)
  alpha-ribazole + adenosylcob(III)inamide-GDP = adenosylcob(III)alamin + GMP + H(+) [RHEA:16049]
  alpha-ribazole 5'-phosphate + adenosylcob(III)inamide-GDP = adenosylcob(III)alamin 5'-phosphate + GMP + H(+) [RHEA:23560]

Not placed at a step:
Other members. Genes: Cci01nite_44250 (A0A8J3KFW6), cobD (Cci01nite_65080, A0A8J3KIG9), Cci01nite_44240 (A0A8J3KLL7), cobQ (Cci01nite_43380, A0A8J3KNP0), Cci01nite_44220 (A0A8J3P0E0), Cci01nite_44190 (A0A8J3P0E3), Cci01nite_44210 (A0A8J3P0H7)
